XMP biosynthesis via de novo pathway in Anaerocolumna sedimenticola

Class: Purine metabolism. Proteins placed by automatic annotation (unreviewed entries).

Sub-pathway: XMP from IMP
Step 1 of 1: IMP dehydrogenase (EC 1.1.1.205). Genes: guaB (Ana3638_01815, A0A6P1TJ72)
  IMP + NAD(+) + H2O = XMP + NADH + H(+) [RHEA:11708]
